EMBL GEMs Rouxiella chamberiensis 130333: NAD Metabolism
Organism: Rouxiella chamberiensis 130333
4 reactions and 2 genes.
The model file names no subsystems; reactions are grouped by the subsystem or pathway that their identifiers have in BiGG, VMH, KEGG or MetaCyc, so a group may be only a fragment of its pathway.

1. Nicotinate-mononucleotide adenylyltransferase (NADS2), EC 6.3.5.1
   ATP + Deamino-NAD+ + L-Glutamine + H2O => AMP + L-Glutamate + H+ + Nicotinamide adenine dinucleotide + Diphosphate  (cytosol)
   Genes: WP_045046528.1

2. Nicotinamide ribonucleotide phosphohydrolase (NMNHYD), EC 3.1.3.5
   H2O + NMN => Phosphate + N Ribosylnicotinamide C11H15N2O5  (cytosol)
   Genes: WP_045046202.1

3. Nucleotide phosphatase (NP1), EC 2.4.2.1
   H+ + Nicotinate + Alpha-D-Ribose 1-phosphate => Phosphate + Nicotinate D-ribonucleoside  (cytosol)

4. Nicotinate D-ribonucleotide synthase (ATP) (NICRNS), EC 2.7.1.173
   ATP + Nicotinate D-ribonucleoside => ADP + H+ + Nicotinate D-ribonucleotide  (cytosol)
   Genes: WP_045046202.1

Genes: WP_045046528.1, WP_045046202.1